Organism: Paenibacillus baekrokdamisoli. Proteins placed by automatic annotation (unreviewed entries).

Sub-pathway: sirohydrochlorin from precorrin-2
Step 1 of 1: precorrin-2 dehydrogenase (EC 1.3.1.76). Genes: Back11_05440 (A0A3G9J838)
  precorrin-2 + NAD(+) = sirohydrochlorin + NADH + 2 H(+) [RHEA:15613]

Pathway: siroheme biosynthesis (porphyrin-containing compound metabolism) in Paenibacillus baekrokdamisoli.
